Cell wall organisation > cutin and suberin > cuticular lipid formation > very-long-chain fatty acyl omega-hydroxylase (CYP86B)
Glycine max, MapMan bin assignment (MapMan store resource 533)

Identifier: 21.9.1.3
Parent bin: Cell wall organisation > cutin and suberin > cuticular lipid formation

Genes assigned to this bin (3):
- LOC100787593 (cytochrome P450 86B1)
- LOC100791555 (cytochrome P450 86B1)
- LOC100809503 (cytochrome P450 86B1)
